Beta-ketoadipate pathway in Pimelobacter simplex

Class: Aromatic compound metabolism. Proteins placed by automatic annotation (unreviewed entries).

Sub-pathway: 5-oxo-4,5-dihydro-2-furylacetate from catechol
Step 3 of 3: muconolactone Delta-isomerase (EC 5.3.3.4). Genes: KR76_06135 (A0A0A1DGK0)
  (S)-muconolactone = (4,5-dihydro-5-oxofuran-2-yl)-acetate [RHEA:12348]
